Protein modification > phosphorylation > protein dual-specifity phosphatase families > MAP-kinase phosphatase
Durio zibethinus, MapMan bin assignment (PLAZA 5.0)

Identifier: 18.4.27.1
Parent bin: Protein modification > phosphorylation > protein dual-specifity phosphatase families

Genes assigned to this bin (9):
Duzib128G0797, Duzib114G0713, Duzib084G0479, Duzib133G0743, Duzib268G0753, Duzib205G0834, Duzib138G1090, Duzib106G1608, Duzib151G1082
